Photosynthesis - Geodermatophilus sp. DSM 44513
KEGG pathway geod00195
Organism: Geodermatophilus sp. DSM 44513
Genes are placed on KEGG's reference pathway by orthology. The organism may not use every step.
Only part of this genome's gene assignments is listed here.
Class: Metabolism > Energy metabolism

Genes
- atpA (RTG05_16645): F-type H+/Na+-transporting ATPase subunit alpha [K02111; EC 7.1.2.2, 7.2.2.1]

Modules complete in this genome
- F-type ATPase, prokaryotes and chloroplasts (M00157)
